Organism: Hyaloscypha variabilis F. Proteins placed by automatic annotation (unreviewed entries).

Sub-pathway: (R)-mevalonate from acetyl-CoA
Step 3 of 3: hydroxymethylglutaryl-CoA reductase (NADPH) (EC 1.1.1.34). Genes: L207DRAFT_585029 (A0A2J6RHV7)
  (R)-mevalonate + 2 NADP(+) + CoA = (3S)-3-hydroxy-3-methylglutaryl-CoA + 2 NADPH + 2 H(+) [RHEA:15989]

Pathway: (R)-mevalonate biosynthesis (metabolic intermediate biosynthesis) in Hyaloscypha variabilis F.
